Pathway: Toll and Imd signaling pathway - Antechinus flavipes (yellow-footed antechinus)
KEGG pathway afz04624
Organism: Antechinus flavipes (yellow-footed antechinus) (Eukaryotes > Animals > Mammals > other Metatheria)
Genes are placed on KEGG's reference pathway by orthology. The organism may not use every step.
Class: Organismal Systems > Immune system

## Interactions and regulation (reference wiring, genes placed by orthology)
* Key: -> activation, -| inhibition, => induced expression, =| repressed expression, --- binding, -+- dissociation, ..> indirect effect, -/- lost interaction, ... state change.
* IRAK4 --- MYD88; IRAK1
* IRAK1 phosphorylates NFKBIA
* NFKBIA --- REL
* FBXW11/BTRC -> NFKBIA (ubiquitination)
* DUOX1/127549323 [DUOX] -> Hydrogen peroxide
* MAP3K4 -> MAP2K3 (phosphorylation)
* MAP2K3 -> MAPK11 group (MAPK11, MAPK12, MAPK13, MAPK14) (phosphorylation)
* MAPK11 group -> ATF2 (phosphorylation)
* UBE2D2 --- UBE2V2/UBE2V1; 127554917 [BIRC2_3]/127554918 [BIRC2_3]
* UBE2V2/UBE2V1 --- UBE2N/127547978 [UBE2N]
* 127554917 [BIRC2_3]/127554918 [BIRC2_3] --- UBE2N/127547978 [UBE2N]
* 127554917 [BIRC2_3]/127554918 [BIRC2_3] --- CASP8 (ubiquitination)
* CASP8 --- FADD
* MAP3K7 -> MAP2K7 (phosphorylation)
* MAP3K7 --- TAB2
* MAP2K7 -> MAPK10/MAPK9/MAPK8 (phosphorylation)
* IKBKB -> NFKB1 (phosphorylation)
* FAF1 -| NFKB1

## Genes
* FADD (127540264): FAS-associated death domain protein [K02373]
* NFKB1 (127541094): nuclear factor NF-kappa-B p105 subunit isoform X1 [K02580]
* FBXW11 (127550198): F-box/WD repeat-containing protein 11 isoform X1 [K03362]
* BTRC (127551491): F-box/WD repeat-containing protein 1A isoform X1 [K03362]
* CASP8 (127553228): caspase-8 isoform X1 [K04398; EC 3.4.22.61]
* TAB2 (127562312): TAK1-binding protein 2 [K04404]
* MAP3K7 (127562007): mitogen-activated protein kinase kinase kinase 7 isoform X1 [K04427; EC 2.7.11.25]
* MAP3K4 (127562393): mitogen-activated protein kinase kinase kinase 4 isoform X1 [K04428; EC 2.7.11.25]
* MAP2K7 (127545314): dual specificity mitogen-activated protein kinase kinase 7 isoform X1 [K04431; EC 2.7.12.2]
* MAP2K3 (127563289): dual specificity mitogen-activated protein kinase kinase 3 isoform X1 [K04432; EC 2.7.12.2]
* MAPK10 (127542137): mitogen-activated protein kinase 10 isoform X1 [K04440; EC 2.7.11.24]
* MAPK9 (127550306): mitogen-activated protein kinase 9 isoform X1 [K04440; EC 2.7.11.24]
* MAPK8 (127551815): mitogen-activated protein kinase 8 isoform X1 [K04440; EC 2.7.11.24]
* MAPK11 (127538834): mitogen-activated protein kinase 11 [K04441; EC 2.7.11.24]
* MAPK12 (127538838): mitogen-activated protein kinase 12 [K04441; EC 2.7.11.24]
* MAPK13 (127561225): mitogen-activated protein kinase 13 [K04441; EC 2.7.11.24]
* MAPK14 (127561226): mitogen-activated protein kinase 14 isoform X1 [K04441; EC 2.7.11.24]
* JUN (127563247): transcription factor Jun [K04448]
* ATF2 (127554549): cyclic AMP-dependent transcription factor ATF-2 [K04450]
* MYD88 (127550351): myeloid differentiation primary response protein MyD88 [K04729]
* IRAK1 (127542305): interleukin-1 receptor-associated kinase 1 [K04730; EC 2.7.11.1]
* IRAK4 (127538287): interleukin-1 receptor-associated kinase 4 isoform X1 [K04733; EC 2.7.11.1]
* NFKBIA (127549751): NF-kappa-B inhibitor alpha [K04734]
* UBE2D2 (127549983): ubiquitin-conjugating enzyme E2 D2 isoform X1 [K06689; EC 2.3.2.23]
* IKBKB (127548272): inhibitor of nuclear factor kappa-B kinase subunit beta [K07209; EC 2.7.11.10]
* REL (127548111): proto-oncogene c-Rel isoform X1 [K09254]
* ANK2 (127541843): ankyrin-2 [K09255]
* UBE2N (127539451): ubiquitin-conjugating enzyme E2 N [K10580; EC 2.3.2.23]
* 127547978: ubiquitin-conjugating enzyme E2 N-like [K10580; EC 2.3.2.23]
* UBE2V2 (127543888): ubiquitin-conjugating enzyme E2 variant 2 isoform X1 [K10704]
* UBE2V1 (127548906): ubiquitin-conjugating enzyme E2 variant 1 isoform X1 [K10704]
* DUOX1 (127546640): dual oxidase 1 [K13411; EC 1.6.3.1, 1.11.1.-]
* 127549323: dual oxidase 2-like [K13411; EC 1.6.3.1, 1.11.1.-]
* 127554917: baculoviral IAP repeat-containing protein 2-like [K16060]
* 127554918: baculoviral IAP repeat-containing protein 3-like isoform X1 [K16060]
* FAF1 (127563337): FAS-associated factor 1 [K20703]
